Organism: Amycolatopsis echigonensis. Proteins placed by automatic annotation (unreviewed entries).

Sub-pathway: (S)-malate from isocitrate
Step 2 of 2: malate synthase (EC 2.3.3.9). Genes: ATK30_1823 (A0A2N3WB22), ATK30_2033 (A0A2N3WBQ1)
  glyoxylate + acetyl-CoA + H2O = (S)-malate + CoA + H(+) [RHEA:18181]

Pathway: glyoxylate cycle (carbohydrate metabolism) in Amycolatopsis echigonensis.
